EMBL GEMs Arcobacter anaerophilus IR 1: Pyruvate metabolism
Organism: Arcobacter anaerophilus IR 1
5 reactions and 5 genes.
The model file names no subsystems; reactions are grouped by the subsystem or pathway that their identifiers have in BiGG, VMH, KEGG or MetaCyc, so a group may be only a fragment of its pathway.

1. Acetate kinase (ACKr), EC 2.7.2.15
   Acetate + ATP ⇌ Acetyl phosphate + ADP  (cytosol)
   Genes: WP_044415979.1 or WP_044415987.1 or WP_044418955.1

2. Phosphotransacetylase (PTAr), EC 2.3.1.8
   Acetyl-CoA + Phosphate ⇌ Acetyl phosphate + CoA  (cytosol)
   Genes: WP_044415985.1

3. Aldose reductase (acetol) (ALR3)
   Acetol + H+ + NADPH → (S)-Propane-1,2-diol + NADP+  (cytosol)

4. Alcohol dehydrogenase  reverse rxn  acetaldehyde   ethanol (ALCD2ir), EC 1.1.1.71
   Acetaldehyde + H+ + NADH → Ethanol + NAD+  (cytosol)
   Genes: WP_044419086.1

5. Alcohol dehydrogenase (ethanol) (ALCD2x), EC 1.1.1.71
   Ethanol + NAD+ ⇌ Acetaldehyde + H+ + NADH  (cytosol)
   Genes: WP_044419086.1

Genes: WP_044415979.1, WP_044415987.1, WP_044418955.1, WP_044419086.1, WP_044415985.1